Various types of N-glycan biosynthesis in Podospora anserina (strain S / ATCC MYA-4624 / DSM 980 / FGSC 10383)
Subsystem of Path2Models BMID000000141072, a genome-scale metabolic model of Podospora anserina (strain S / ATCC MYA-4624 / DSM 980 / FGSC 10383). It holds 13 reactions and 21 genes.
The model assigns no subsystems; reactions are grouped by the KEGG pathway of their KEGG reaction, so a group may be only a fragment of its pathway. Arrows are two-way because the pipeline did not curate directions.

reaction | equation | compartment | EC | gene rule | PMID
R05982_c | 4 H2O + MNXM6479 ⇌ 4 D-mannopyranose + MNXM9328 | intracellular | 3.2.1.113 | PODANS_1_7180 or PODANS_0_840 or PODANS_5_9380 or PODANS_4_8120 or PODANS_6_610 or PODANS_2_4900 | -
alpha 1,2-mannosyloligosaccharide alpha-D-mannohydrolase | H2O + MNXM6479 ⇌ D-mannopyranose + MNXM7899 | intracellular | 3.2.1.113 | PODANS_1_7180 or PODANS_0_840 or PODANS_5_9380 or PODANS_4_8120 or PODANS_6_610 or PODANS_2_4900 | -
MNXR60861_i | MNXM13328 + GDP(2-) ⇌ MNXM7899 + GDP-alpha-D-mannose | intracellular | 2.4.1.232 | PODANS_1_14710 | -
glycosyl transferase family 1 protein | GDP-alpha-D-mannose + MNXM9326 ⇌ GDP(2-) + (alpha-D-Mannosyl)4-beta-D-mannosyl-diacetylchitobiosyldiphosphodolichol | intracellular | 2.4.1.131 | PODANS_3_9230 | -
R06258_c | Dolichyl phosphate + MNXM9262 ⇌ Dolichyl phosphate D-mannose + (alpha-D-Mannosyl)4-beta-D-mannosyl-diacetylchitobiosyldiphosphodolichol | intracellular | 2.4.1.258 | PODANS_6_8480 | -
MNXR36298_i | Dolichyl phosphate + MNXM9273 ⇌ Dolichyl phosphate D-mannose + MNXM9265 | intracellular | 2.4.1.260 | PODANS_1_6880 | -
R06261_c | Dolichyl phosphate D-mannose + MNXM9273 ⇌ (alpha-D-Mannosyl)8-beta-D-mannosyl-diacetylchitobiosyldiphosphodolichol + Dolichyl phosphate | intracellular | 2.4.1.261 | PODANS_6_6620 | -
GDPmannose:glycolipid 1,3-alpha-D-mannosyltransferase | GDP(2-) + alpha-D-Mannosyl-beta-D-mannosyl-diacetylchitobiosyldiphosphodolichol ⇌ beta-D-Mannosyldiacetylchitobiosyldiphosphodolichol + GDP-alpha-D-mannose | intracellular | 2.4.1.132 | PODANS_6_4530 | -
GDPmannose:chitobiosyldiphosphodolichol beta-D-mannosyltransferase | GDP(2-) + beta-D-Mannosyldiacetylchitobiosyldiphosphodolichol ⇌ N,N'-Diacetylchitobiosyldiphosphodolichol + GDP-alpha-D-mannose | intracellular | 2.4.1.142 | PODANS_6_9320 | -
UDP-N-acetyl-D-glucosamine:N-acetyl-D-glucosaminyl diphosphodolichol N-acetyl-D-glucosaminyltransferase | H(+) + UDP + N,N'-Diacetylchitobiosyldiphosphodolichol ⇌ UDP-N-acetyl-alpha-D-glucosamine(2-) + N-Acetyl-D-glucosaminyldiphosphodolichol | intracellular | 2.4.1.141 | PODANS_3_6300 or PODANS_4_2635 | -
GDP-mannose:glycolipid 1,2-alpha-D-mannosyltransferase | GDP-alpha-D-mannose + MNXM9296 ⇌ GDP(2-) + MNXM9326 | intracellular | 2.4.1.131 | PODANS_3_9230 | -
GDP-D-mannose:D-Man-alpha-(1->3)-D-Man-beta-(1->4)-D-GlcNAc-beta-(1->4)-D-GlcNAc-diphosphodolichol alpha-6-mannosyltransferase | GDP(2-) + MNXM9296 ⇌ alpha-D-Mannosyl-beta-D-mannosyl-diacetylchitobiosyldiphosphodolichol + GDP-alpha-D-mannose | intracellular | 2.4.1.257 | PODANS_6_4530 | -
R05976_c | Dolichyl diphosphate + MNXM9288 ⇌ Protein asparagine + MNXM9308 | intracellular | 2.4.99.18 | PODANS_1_13440 or PODANS_1_2120 or PODANS_1_8720 or PODANS_1_12960 or PODANS_1_10680 or PODANS_4_2450 | -